MapMan bin: Chromatin organisation > nucleosome remodeling > SWR1 chromatin remodeling complex > component SWC6
Species: Trifolium pratense
Database: MapMan bin assignment (PLAZA 5.0)
Identifier: 12.4.4.3
Parent bin: Chromatin organisation > nucleosome remodeling > SWR1 chromatin remodeling complex

Genes assigned to this bin (2):
- TPR.G25706
- TPR.G25718
